RNA biosynthesis > RNA polymerase II-dependent transcription > RNA polymerase-II phosphorylation/dephosphorylation > CTDK-I protein kinase complex > catalytic component CDKC-1/CTK1
Medicago truncatula, MapMan bin assignment (PLAZA 5.0)

Identifier: 15.3.2.1.1
Parent bin: RNA biosynthesis > RNA polymerase II-dependent transcription > RNA polymerase-II phosphorylation/dephosphorylation > CTDK-I protein kinase complex

Genes assigned to this bin (2):
- Medtr3g040520
- Medtr3g040810
